L-leucine biosynthesis in Chelatococcus composti

Class: Amino-acid biosynthesis. Proteins placed by automatic annotation (unreviewed entries).

Sub-pathway: L-leucine from 3-methyl-2-oxobutanoate
Step 1 of 4: 2-isopropylmalate synthase (EC 2.3.3.13). Genes: leuA (HNQ73_000026, A0A841K130)
  3-methyl-2-oxobutanoate + acetyl-CoA + H2O = (2S)-2-isopropylmalate + CoA + H(+) [RHEA:21524]
Step 2 of 4: 3-isopropylmalate dehydratase (EC 4.2.1.33). Genes: leuC (HNQ73_002688, A0A841K9C7), leuD (HNQ73_002692, A0A841K9U8)
  (2R,3S)-3-isopropylmalate = (2S)-2-isopropylmalate [RHEA:32287]
Step 3 of 4: 3-isopropylmalate dehydrogenase (EC 1.1.1.85). Genes: leuB (HNQ73_002695, A0A841K8A4)
  (2R,3S)-3-isopropylmalate + NAD(+) = 4-methyl-2-oxopentanoate + CO2 + NADH [RHEA:32271]
Step 4 of 4: branched-chain-amino-acid transaminase (EC 2.6.1.42). Genes: ilvE (HNQ73_001541, A0A841K548)
  L-valine + 2-oxoglutarate = 3-methyl-2-oxobutanoate + L-glutamate [RHEA:24813]
  L-leucine + 2-oxoglutarate = 4-methyl-2-oxopentanoate + L-glutamate [RHEA:18321]
  L-isoleucine + 2-oxoglutarate = (S)-3-methyl-2-oxopentanoate + L-glutamate [RHEA:24801]
